Glycine biosynthesis in Desulfosarcina widdelii

Class: Amino-acid biosynthesis. Proteins placed by automatic annotation (unreviewed entries).

Sub-pathway: glycine from L-serine
Step 1 of 1: glycine hydroxymethyltransferase (EC 2.1.2.1). Genes: glyA_1 (DSCW_38390, A0A5K7Z325)
  (6R)-5,10-methylene-5,6,7,8-tetrahydrofolate + glycine + H2O = (6S)-5,6,7,8-tetrahydrofolate + L-serine [RHEA:15481]
